indican biosynthesis

Organism: Setaria italica
Source: SetariaCyc table of 20230103 (computationally predicted pathway/genome database)

Reactions in order:
1. indole + dioxygen + NADH + H+ => cis-indole-2,3-dihydrodiol + NAD+ (EC 1.13.11.-; RXN-9819)
   enzyme: indole 2,3-dioxygenase, encoded by Seita.1G087500
2. cis-indole-2,3-dihydrodiol => indoxyl + H2O (RXN-9818; spontaneous)
3. UDP-α-D-glucose + indoxyl => H+ + indican + UDP (EC 2.4.1.220; 2.4.1.220-RXN)
   no enzyme is linked to this step in the database

Genes (1): Seita.1G087500

Identifier: PWY-6068
Pathway class: Secondary Metabolite Biosynthesis
Expected taxonomic range: Viridiplantae
Expected taxonomic range: Viridiplantae
References: PMID 10680172, 10795317, 6353574

Summary (from the reference record of this pathway):
indican is the β-D-glucoside of indoxyl, and is found in several plant families, the most important being Acanthaceae, Asclepiadaceae, Apocynaceae, Fabaceae, and Polygonaceae. The function of indican in plants is still unknown. After enzymic or chemical hydrolysis, indican can converted back to indoxyl, which is spontaneously oxidized (in the presence of oxygen) to indigo. Indigo was one of the most important dye compounds in the past, and is still an esteemed dye. The pathway from indican biosynthesis diverts from that if L-tryptophan at indole, which is produced from (1S,2R)-1-C-(indol-3-yl)glycerol 3-phosphate by the α subunit of tryptophan synthase. Indole is converted by dioxygenase systems (enzyme complexes that form cis-dihydrodiols) to cis-indole-2,3-dihydrodiol, which spontaneously eliminate a water molecule to form indoxyl. While dioxygenase enzymes from the plants that are konwn to produce indigo have not been studied yet, bacterial enzymes, such as naphthalene 1,2-dioxygenase from Pseudomonas putida, have been used successfully for the production of indican in strain of E. coli engineered to produce indigo [PMID 6353574]. In the plant, indoxyl is converted to indican by indoxyl-UDPG glucosyltransferase. This enzyme has been purified from Baphicacanthus cusia [PMID 10680172] and Persicaria tinctoria [PMID 10795317].
